Pathway: Xylene degradation - Macrococcus brunensis
KEGG pathway mbru00622
Organism: Macrococcus brunensis (Prokaryotes > Bacteria > Bacilli > Macrococcus)
The steps and any description are KEGG's general ones. This genome's genes are matched to them by orthology.
Class: Metabolism > Xenobiotics biodegradation and metabolism

Reactions:
- 4-Methylcatechol => 2-Hydroxy-5-methyl-cis,cis-muconic semialdehyde. 4-Methylcatechol + Oxygen <=> 2-Hydroxy-5-methyl-cis,cis-muconic semialdehyde (R05295, EC 1.13.11.2). Catalysed by catechol 2,3-dioxygenase: MGG13_09605.
- 2-Hydroxy-5-methyl-cis,cis-muconate <=> 2-Oxo-5-methyl-cis-muconate (R05389, EC 5.3.2.6). Catalysed by 4-oxalocrotonate tautomerase: MGG13_06020.
- 2,3-Dihydroxytoluene => 2-Hydroxy-6-keto-2,4-heptadienoate. 2,3-Dihydroxytoluene + Oxygen <=> 2-Hydroxy-6-keto-2,4-heptadienoate (R04089, EC 1.13.11.2). Catalysed by catechol 2,3-dioxygenase: MGG13_09605.
